# Lysine degradation - Celeribacter ethanolicus
KEGG pathway ceh00310
Organism: Celeribacter ethanolicus (Prokaryotes > Bacteria > Alphaproteobacteria > Celeribacter)
The steps and any description are KEGG's general ones. This genome's genes are matched to them by orthology.
Class: Metabolism > Amino acid metabolism

## Reactions
* L-Lysine => 5-Aminopentanamide. L-Lysine + Oxygen <=> 5-Aminopentanamide + CO2 + H2O (R00449, EC 1.13.12.2). Catalysed by lysine 2-monooxygenase: CEW89_04465.
* 5-Oxopentanoate <=> Glutarate. 5-Oxopentanoate + NAD+ + H2O <=> Glutarate + NADH + H+ (R02401, EC 1.2.1.20). Catalysed by succinate-semialdehyde dehydrogenase / glutarate-semialdehyde dehydrogenase: gabD (CEW89_03550), gabD (CEW89_05915).
* Crotonoyl-CoA => (S)-3-Hydroxybutanoyl-CoA. (S)-3-Hydroxybutanoyl-CoA <=> Crotonoyl-CoA + H2O (R03026, EC 4.2.1.17). Catalysed by 3-hydroxyacyl-CoA dehydrogenase / enoyl-CoA hydratase / 3-hydroxybutyryl-CoA epimerase: CEW89_18490.
* (S)-3-Hydroxybutanoyl-CoA <=> Acetoacetyl-CoA. (S)-3-Hydroxybutanoyl-CoA + NAD+ <=> Acetoacetyl-CoA + NADH + H+ (R01975, EC 1.1.1.35). Catalysed by 3-hydroxyacyl-CoA dehydrogenase / enoyl-CoA hydratase / 3-hydroxybutyryl-CoA epimerase: CEW89_18490.
* Acetoacetyl-CoA => Acetyl-CoA. 2 Acetyl-CoA <=> CoA + Acetoacetyl-CoA (R00238, EC 2.3.1.9). Catalysed by acetyl-CoA C-acetyltransferase: CEW89_05630, CEW89_10990, CEW89_17085, CEW89_18495.
* Delta1-Piperideine-2-carboxylate => L-Pipecolate. L-Pipecolate + NADP+ <=> Delta1-Piperideine-2-carboxylate + NADPH + H+ (R02203, EC 1.5.1.21). Catalysed by delta1-piperideine-2-carboxylate reductase: CEW89_00380.
* [Dihydrolipoyllysine-residue succinyltransferase] S-glutaryldihydrolipoyllysine => Glutaryl-CoA. Glutaryl-CoA + Enzyme N6-(dihydrolipoyl)lysine <=> CoA + [Dihydrolipoyllysine-residue succinyltransferase] S-glutaryldihydrolipoyllysine (R02571, EC 2.3.1.61). Catalysed by 2-oxoglutarate dehydrogenase E2 component (dihydrolipoamide succinyltransferase): CEW89_10150.
* Enzyme N6-(dihydrolipoyl)lysine => Enzyme N6-(lipoyl)lysine. Enzyme N6-(dihydrolipoyl)lysine + NAD+ <=> Enzyme N6-(lipoyl)lysine + NADH + H+ (R07618, EC 1.8.1.4). Catalysed by dihydrolipoyl dehydrogenase: lpdA (CEW89_05910), lpdA (CEW89_06780), CEW89_08800, lpdA (CEW89_10160).
* 5-Aminopentanal => 5-Aminopentanoate. 5-Aminopentanal + NAD+ + H2O <=> 5-Aminopentanoate + NADH + H+ (R12215, EC 1.2.1.19). Catalysed by aminobutyraldehyde dehydrogenase: CEW89_14140.
* D-Lysine <=> 6-Amino-2-oxohexanoate. D-Lysine + 2-Oxo acid <=> 6-Amino-2-oxohexanoate + D-Amino acid (R02851, EC 2.6.1.21). Catalysed by D-alanine transaminase: CEW89_10905.
* (2R,5S)-2,5-Diaminohexanoate <=> 2-Amino-5-oxohexanoate. (2R,5S)-2,5-Diaminohexanoate + H2O + NAD+ <=> 2-Amino-5-oxohexanoate + Ammonia + NADH + H+ (R04687, EC 1.4.1.12). Catalysed by 2,4-diaminopentanoate dehydrogenase: CEW89_15600.
* (2R,5S)-2,5-Diaminohexanoate <=> 2-Amino-5-oxohexanoate. (2R,5S)-2,5-Diaminohexanoate + H2O + NADP+ <=> 2-Amino-5-oxohexanoate + Ammonia + NADPH + H+ (R04688, EC 1.4.1.12). Catalysed by 2,4-diaminopentanoate dehydrogenase: CEW89_15600.
* 4-Trimethylammoniobutanal => 4-Trimethylammoniobutanoate. 4-Trimethylammoniobutanal + NAD+ + H2O <=> 4-Trimethylammoniobutanoate + NADH + H+ (R03283, EC 1.2.1.3). Catalysed by aldehyde dehydrogenase (NAD+): CEW89_03575, CEW89_16305.
